Lipid metabolism > fatty acid biosynthesis > endoplasmic reticulum-localized fatty acid elongase (FAE) system > fatty acid elongation complex > condensing enzyme activities > condensing enzyme (ELO)
Trochodendron aralioides, MapMan bin assignment (PLAZA 5.0)

Identifier: 5.1.6.1.4.2
Parent bin: Lipid metabolism > fatty acid biosynthesis > endoplasmic reticulum-localized fatty acid elongase (FAE) system > fatty acid elongation complex > condensing enzyme activities

Genes assigned to this bin (2):
- TAR381G0233
- TAR628G0222
